A KEGG organism pathway
Organism: Dyella sp. GSA-30 (Prokaryotes > Bacteria > other Gammaproteobacteria > Dyella)
Genes are placed on KEGG's reference pathway by orthology. The organism may not use every step.

Reaction sequence 1 (genes listed for only part of it):
1. Chorismate <=> 4-Hydroxybenzoate. Reaction R01302. No gene is listed for this step.
2. 4-Hydroxybenzoate + all-trans-Polyprenyl diphosphate => 4-Hydroxy-3-polyprenylbenzoate. all-trans-Polyprenyl diphosphate + 4-Hydroxybenzoate <=> 4-Hydroxy-3-polyprenylbenzoate + Diphosphate (R05000, EC 2.5.1.39). Catalysed by 4-hydroxybenzoate polyprenyltransferase: ubiA (DYGSA30_10220).
3. 4-Hydroxy-3-polyprenylbenzoate => 2-Polyprenylphenol. Reaction R04985. No gene is listed for this step.
4. 2-Polyprenylphenol => 2-Polyprenyl-6-hydroxyphenol. 2-Polyprenylphenol + NADPH + H+ + Oxygen <=> 2-Polyprenyl-6-hydroxyphenol + NADP+ + H2O (R08768, EC 1.14.13.240). Catalysed by 2-polyprenylphenol 6-hydroxylase: visC (DYGSA30_46590).
5. 2-Polyprenyl-6-hydroxyphenol => 2-Polyprenyl-6-methoxyphenol. 2-Polyprenyl-6-hydroxyphenol + S-Adenosyl-L-methionine <=> 2-Polyprenyl-6-methoxyphenol + S-Adenosyl-L-homocysteine (R08769, EC 2.1.1.222). Catalysed by 2-polyprenyl-6-hydroxyphenyl methylase / 3-demethylubiquinone-9 3-methyltransferase: ubiG_1 (DYGSA30_21210), ubiG_2 (DYGSA30_29410).
6. 2-Polyprenyl-6-methoxyphenol => 2-Methoxy-6-all-trans-polyprenyl-1,4-benzoquinol. 2-Polyprenyl-6-methoxyphenol + Oxygen <=> 2-Methoxy-6-all-trans-polyprenyl-1,4-benzoquinol + H2O (R12658, EC 1.14.13.-). Catalysed by 2-octaprenyl-6-methoxyphenol hydroxylase: ubiH (DYGSA30_46600).
7. 2-Methoxy-6-all-trans-polyprenyl-1,4-benzoquinol => 5-Methoxy-2-methyl-3-(all-trans-polyprenyl)benzene-1,4-diol. S-Adenosyl-L-methionine + 2-Methoxy-6-all-trans-polyprenyl-1,4-benzoquinol <=> S-Adenosyl-L-homocysteine + 5-Methoxy-2-methyl-3-(all-trans-polyprenyl)benzene-1,4-diol (R09737, EC 2.1.1.201). Catalysed by demethylmenaquinone methyltransferase / 2-methoxy-6-polyprenyl-1,4-benzoquinol methylase: ubiE (DYGSA30_02940).
8. 5-Methoxy-2-methyl-3-(all-trans-polyprenyl)benzene-1,4-diol => 3-Demethylubiquinol. 5-Methoxy-2-methyl-3-(all-trans-polyprenyl)benzene-1,4-diol + Reduced acceptor + Oxygen <=> 3-Demethylubiquinol + Acceptor + H2O (R12067, EC 1.14.99.60). Catalysed by 3-demethoxyubiquinol 3-hydroxylase: coq7 (DYGSA30_15190).
9. 3-Demethylubiquinol => Ubiquinol. S-Adenosyl-L-methionine + 3-Demethylubiquinol <=> S-Adenosyl-L-homocysteine + Ubiquinol (R12657, EC 2.1.1.64). Catalysed by 2-polyprenyl-6-hydroxyphenyl methylase / 3-demethylubiquinone-9 3-methyltransferase: ubiG_1, ubiG_2.

Further reactions:
  1,4-Dihydroxy-2-naphthoyl-CoA => 1,4-Dihydroxy-2-naphthoate. 1,4-Dihydroxy-2-naphthoyl-CoA + H2O <=> 1,4-Dihydroxy-2-naphthoate + CoA (R07262, EC 3.1.2.28). Catalysed by 1,4-dihydroxy-2-naphthoyl-CoA hydrolase: DYGSA30_12980.
  Demethylmenaquinol => Menaquinol. Demethylmenaquinol + S-Adenosyl-L-methionine <=> Menaquinol + S-Adenosyl-L-homocysteine (R09736, EC 2.1.1.163). Catalysed by demethylmenaquinone methyltransferase / 2-methoxy-6-polyprenyl-1,4-benzoquinol methylase: ubiE.
  Phylloquinone => Phylloquinol. Phylloquinone + NADH + H+ <=> Phylloquinol + NAD+ (R03816, EC 1.6.5.2). Catalysed by NAD(P)H dehydrogenase (quinone): DYGSA30_30310, DYGSA30_39970; NAD(P)H dehydrogenase (quinone): DYGSA30_42390.
  Links 2-Polyprenyl-3-methyl-6-methoxy-1,4-benzoquinone and 2-Polyprenyl-3-methyl-5-hydroxy-6-methoxy-1,4-benzoquinone. 2-Polyprenyl-3-methyl-6-methoxy-1,4-benzoquinone + Reduced acceptor + Oxygen <=> 2-Polyprenyl-3-methyl-5-hydroxy-6-methoxy-1,4-benzoquinone + Acceptor + H2O (R08775, EC 1.14.13.-). Catalysed by 3-demethoxyubiquinol 3-hydroxylase: coq7.
  Menaquinone => Menaquinol. Menaquinone + H+ + NADH <=> Menaquinol + NAD+ (R02964, EC 1.6.5.2). Catalysed by NAD(P)H dehydrogenase (quinone): DYGSA30_30310, DYGSA30_39970; NAD(P)H dehydrogenase (quinone): DYGSA30_42390.
  3-(4-Hydroxyphenyl)pyruvate => Homogentisate. 3-(4-Hydroxyphenyl)pyruvate + Oxygen <=> Homogentisate + CO2 (R02521, EC 1.13.11.27). Catalysed by 4-hydroxyphenylpyruvate dioxygenase: DYGSA30_16150.
  2-Polyprenyl-6-methoxyphenol + Oxygen <=> 2-Polyprenyl-6-methoxy-1,4-benzoquinone + H2O (R08773, EC 1.14.13.-). Catalysed by 2-octaprenyl-6-methoxyphenol hydroxylase: ubiH.
  2-Polyprenyl-6-methoxy-1,4-benzoquinone + S-Adenosyl-L-methionine <=> 2-Polyprenyl-3-methyl-6-methoxy-1,4-benzoquinone + S-Adenosyl-L-homocysteine (R08774). Catalysed by demethylmenaquinone methyltransferase / 2-methoxy-6-polyprenyl-1,4-benzoquinol methylase: ubiE.

Name of this pathway: Ubiquinone and other terpenoid-quinone biosynthesis - Dyella sp. GSA-30
KEGG pathway dyg00130
Class: Metabolism > Metabolism of cofactors and vitamins
